Organism: Rattus norvegicus (translated from human by orthology)
Evidence: text mining, prediction, high-throughput screens or automatic expansion of pathway diagrams; not curated as such by hand

Text-mined or predicted regulation:
1. Prdm14 regulates transcription of [this gene product] [PAZAR, DoRothEA confidence D; PMID 20953172]
2. Transcription factors without a cited paper, each regulates transcription of [this gene product]: A0A8I5ZMQ8, A6IHU9, Egr1, Esr1, Ets1, Fos, Foxa1, Foxp1, Hnf4a, Tfap2c [PAZAR, DoRothEA confidence D]; A0A8I5ZMT2, A6HC66, A6ILF7, A6IUK8, A6K2T4, Arid2, Atf3, Atf4, Cebpb, Creb1, Elf3, Eomes, Fosl1, Fosl2, Gata6, Grhl2, Hmbox1, Ikzf1, Jun, Jund, Kdm5b, Max, Mnt, Ncoa3, Nfe2, Nfe2l1, Nfic, Nr1h2, Nr4a1, Otx2, Pax6, Pdx1, Pgr, Rela, Runx2, Smad1, Smad3, Snai2, Sox10, Tcf12, Tcf7l2, Tead4, Twist1, Yy1, Znf143 [ReMap, DoRothEA confidence D]; Ascl1 [HOCOMOCO, ReMap, DoRothEA confidence C]; E2f4 [HOCOMOCO, PAZAR, DoRothEA confidence C]; Gata2, Gata3, Mitf, Runx1, Spi1 [PAZAR, ReMap, DoRothEA confidence B]; Myod1 [HOCOMOCO, JASPAR, ReMap, DoRothEA confidence C]; Nr3c1 [ARACNe-GTEx, ReMap, DoRothEA confidence C]

Target: Ppm1h
Identifier: Q5M821
Protein name: Protein phosphatase 1H